Hopanoid biosynthesis in Shouchella lehensis G1

Class: Secondary metabolite biosynthesis. Proteins placed by automatic annotation (unreviewed entries).

Other members. Genes: BleG1_3670 (A0A060M1B6), BleG1_3918 (A0A060M366)
